Organism: Dissoconium aciculare CBS 342.82. Proteins placed by automatic annotation (unreviewed entries).

Sub-pathway: (R)-pantoate from 3-methyl-2-oxobutanoate
Step 1 of 2: 3-methyl-2-oxobutanoate hydroxymethyltransferase (EC 2.1.2.11). Genes: K489DRAFT_409421 (A0A6J3M7R3)
  (6R)-5,10-methylene-5,6,7,8-tetrahydrofolate + 3-methyl-2-oxobutanoate + H2O = 2-dehydropantoate + (6S)-5,6,7,8-tetrahydrofolate [RHEA:11824]

Sub-pathway: (R)-pantothenate from (R)-pantoate and beta-alanine
Step 1 of 1: pantoate--beta-alanine ligase (AMP-forming) (EC 6.3.2.1). Genes: K489DRAFT_381800 (A0A6J3M194)
  (R)-pantoate + beta-alanine + ATP = (R)-pantothenate + AMP + diphosphate + H(+) [RHEA:10912]

Pathway: (R)-pantothenate biosynthesis (cofactor biosynthesis) in Dissoconium aciculare CBS 342.82.
